# Apoptosis - multiple species - Dasypus novemcinctus (nine-banded armadillo)
KEGG pathway dnm04215
Organism: Dasypus novemcinctus (nine-banded armadillo) (Eukaryotes > Animals > Mammals > other Eutheria)
Projected from a reference pathway through KEGG orthologs, so not all of it need apply to this organism.
Class: Cellular Processes > Cell growth and death

Interactions and regulation (reference wiring, genes placed by orthology):
* Key: -> activation, -| inhibition, => induced expression, =| repressed expression, --- binding, -+- dissociation, ..> indirect effect, -/- lost interaction, ... state change.
* TNFRSF1A -> FADD
* FADD -> CASP8
* CASP8 -> CASP7
* BID group (BID, BCL2L11, PMAIP1, BBC3) -| BCL2/BCL2L1
* BCL2/BCL2L1 -| BAX; BAK1
* DIABLO -| BIRC3 group (BIRC3, XIAP, 101428234 [BIRC2_3], 101420644 [BIRC5])
* BIRC3 group -| CASP9; CASP7; CASP3
* CASP9 -> CASP7; CASP3
* HTRA2 -| BIRC3 group
* SEPTIN4 -| BIRC3 group
* CYCS group (CYCS, 101413908 [CYC], 101416149 [CYC], 101433110 [CYC], 101442884 [CYC], 111759729 [CYC], 111763660 [CYC], 111764560 [CYC]) -> APAF1
* APAF1 -> CASP9
* MAPK10/MAPK8/MAPK9 -> APAF1 (indirect effect)
* NGFR -> FADD
* BCL2L1 -| BAK1

Genes:
* APAF1 (101432735): apoptotic protease-activating factor 1 isoform X2 [K02084]
* BAX (101432154): apoptosis regulator BAX [K02159]
* BCL2 (101445333): apoptosis regulator Bcl-2 isoform X1 [K02161]
* CASP3 (101441936): caspase-3 isoform X1 [K02187; EC 3.4.22.56]
* FADD (101415698): FAS-associated death domain protein [K02373]
* BOK (101434222): Bcl-2-related ovarian killer protein [K02561]
* NGFR (101427698): tumor necrosis factor receptor superfamily member 16 [K02583]
* TNFRSF1A (101431862): tumor necrosis factor receptor superfamily member 1A [K03158]
* CASP7 (101429170): caspase-7 [K04397; EC 3.4.22.60]
* CASP8 (101432853): caspase-8 [K04398; EC 3.4.22.61]
* CASP9 (101432519): caspase-9 [K04399; EC 3.4.22.62]
* MAPK10 (101416102): mitogen-activated protein kinase 10 isoform X1 [K04440; EC 2.7.11.24]
* MAPK8 (101421932): mitogen-activated protein kinase 8 isoform X1 [K04440; EC 2.7.11.24]
* MAPK9 (101423710): mitogen-activated protein kinase 9 [K04440; EC 2.7.11.24]
* BCL2L1 (101427892): bcl-2-like protein 1 isoform X1 [K04570]
* XIAP (101435770): E3 ubiquitin-protein ligase XIAP [K04725; EC 2.3.2.27]
* BID (101438266): BH3-interacting domain death agonist isoform X1 [K04726]
* BECN1 (101434817): beclin-1 [K08334]
* HTRA2 (101422887): serine protease HTRA2, mitochondrial isoform X1 [K08669; EC 3.4.21.108]
* 101420644: LOW QUALITY PROTEIN: baculoviral IAP repeat-containing protein 5 [K08731]
* CYCS (101413106): cytochrome c [K08738]
* 101413908: cytochrome c [K08738]
* 101416149: cytochrome c [K08738]
* 101433110: cytochrome c [K08738]
* 101442884: cytochrome c [K08738]
* 111759729: cytochrome c [K08738]
* 111763660: cytochrome c [K08738]
* 111764560: cytochrome c [K08738]
* PMAIP1 (101414712): phorbol-12-myristate-13-acetate-induced protein 1 [K10131]
* BBC3 (101443069): bcl-2-binding component 3 [K10132]
* DIABLO (101416953): LOW QUALITY PROTEIN: diablo homolog, mitochondrial [K10522]
* BIRC6 (101445554): baculoviral IAP repeat-containing protein 6 [K10586; EC 2.3.2.23]
* BAK1 (101426878): bcl-2 homologous antagonist/killer [K14021]
* BIRC3 (101427801): baculoviral IAP repeat-containing protein 3 [K16060]
* 101428234: baculoviral IAP repeat-containing protein 2/3 [K16060]
* BCL2L11 (101435889): bcl-2-like protein 11 isoform X1 [K16341]
* SEPTIN4 (101414312): septin-4 isoform X1 [K16943]
